MapMan bin: Solute transport > carrier-mediated transport > MFS superfamily > small solute transporter (BT1)
Species: Anthoceros agrestis
Database: MapMan bin assignment (PLAZA 5.0)
Identifier: 24.2.2.5
Parent bin: Solute transport > carrier-mediated transport > MFS superfamily

Genes assigned to this bin (3):
- AagrBONN_evm.TU.Sc2ySwM_344.3457
- AagrBONN_evm.TU.Sc2ySwM_362.2879
- AagrBONN_evm.TU.Sc2ySwM_368.482
